# TMEM138
Organism: Homo sapiens
Evidence: text mining, prediction, high-throughput screens or automatic expansion of pathway diagrams; not curated as such by hand
Identifier: Q9NPI0
Protein name: Transmembrane protein 138

Text-mined or predicted regulation:
E2F4 (Transcription factor E2F4) regulates transcription of TMEM138 [HTRIdb, PAZAR, DoRothEA confidence D; PMID 17531812]
Transcription factors without a cited paper, each regulates transcription of TMEM138: CEBPA, ETS1, HNF4A, TFAP2C [PAZAR, DoRothEA confidence D]; EBF1 [ENCODE-proximal]

Intercellular roles and location: intracellular, transmembrane